A KEGG organism pathway
Organism: Cryptococcus gattii (Eukaryotes > Fungi > Basidiomycetes > Tremellomycetes)
Genes are placed on KEGG's reference pathway by orthology. The organism may not use every step.

## Reaction sequence 1 (genes listed for only part of it)
1) Dolichyl phosphate => N-Acetyl-D-glucosaminyldiphosphodolichol. UDP-N-acetyl-alpha-D-glucosamine + Dolichyl phosphate <=> UMP + N-Acetyl-D-glucosaminyldiphosphodolichol (R05969, EC 2.7.8.15). Catalysed by UDP-N-acetylglucosamine--dolichyl-phosphate N-acetylglucosaminephosphotransferase: CGB_K4240W.
2) N-Acetyl-D-glucosaminyldiphosphodolichol => N,N'-Chitobiosyldiphosphodolichol. UDP-N-acetyl-D-glucosamine + N-Acetyl-D-glucosaminyldiphosphodolichol <=> UDP + N,N'-Chitobiosyldiphosphodolichol (R05970, EC 2.4.1.141). Catalysed by beta-1,4-N-acetylglucosaminyltransferase: CGB_A0330C; beta-1,4-N-acetylglucosaminyltransferase: CGB_B5660C.
3) N,N'-Chitobiosyldiphosphodolichol => (GlcNAc)2 (Man)1 (PP-Dol)1. GDP-D-mannose + N,N'-Chitobiosyldiphosphodolichol <=> GDP + G00003 (R05972, EC 2.4.1.142). Catalysed by beta-1,4-mannosyltransferase: CGB_A7480W.
4) (GlcNAc)2 (Man)1 (PP-Dol)1 => (GlcNAc)2 (Man)2 (PP-Dol)1. GDP-D-mannose + G00003 <=> GDP + G00004 (R05973, EC 2.4.1.132). Catalysed by alpha-1,3/alpha-1,6-mannosyltransferase: CGB_J1620C.
5) (GlcNAc)2 (Man)2 (PP-Dol)1 => (GlcNAc)2 (Man)3 (PP-Dol)1. GDP-D-mannose + G00004 <=> GDP + G00005 (R06238, EC 2.4.1.257). Catalysed by alpha-1,3/alpha-1,6-mannosyltransferase: CGB_J1620C.
6) (GlcNAc)2 (Man)3 (PP-Dol)1 => (GlcNAc)2 (Man)4 (PP-Dol)1. G00005 + GDP-D-mannose <=> G10526 + GDP (R06127, EC 2.4.1.131). Catalysed by alpha-1,2-mannosyltransferase: alpha-1 (CGB_D9580C).
7) (GlcNAc)2 (Man)4 (PP-Dol)1 => (GlcNAc)2 (Man)5 (PP-Dol)1. G10526 + GDP-D-mannose <=> G00006 + GDP (R06128, EC 2.4.1.131). Catalysed by alpha-1,2-mannosyltransferase: alpha-1.
8) (GlcNAc)2 (Man)5 (PP-Dol)1 => (GlcNAc)2 (Man)6 (PP-Dol)1. Dolichyl phosphate D-mannose + G00006 <=> Dolichyl phosphate + G10595 (R06258, EC 2.4.1.258). Catalysed by alpha-1,3-mannosyltransferase: CGB_D2280C.
9) (GlcNAc)2 (Man)6 (PP-Dol)1 => (GlcNAc)2 (Man)7 (PP-Dol)1. Dolichyl phosphate D-mannose + G10595 <=> Dolichyl phosphate + G10596 (R06259, EC 2.4.1.259). Catalysed by alpha-1,2-mannosyltransferase: CGB_F5370W.
10) (GlcNAc)2 (Man)7 (PP-Dol)1 => (GlcNAc)2 (Man)8 (PP-Dol)1. Dolichyl phosphate D-mannose + G10596 <=> Dolichyl phosphate + G10597 (R06260, EC 2.4.1.260). Catalysed by alpha-1,6-mannosyltransferase: CGB_C5280C.
11) (GlcNAc)2 (Man)8 (PP-Dol)1 => (GlcNAc)2 (Man)9 (PP-Dol)1. Dolichyl phosphate D-mannose + G10597 <=> Dolichyl phosphate + G00007 (R06261, EC 2.4.1.261). Catalysed by alpha-1,2-mannosyltransferase: CGB_F5370W.
12) From the substrate of step 1: Dolichyl phosphate => Dolichyl beta-D-glucosyl phosphate. Reaction R01005. No gene is listed for this step.
13) Dolichyl beta-D-glucosyl phosphate + (GlcNAc)2 (Man)9 (PP-Dol)1 => (Glc)1 (GlcNAc)2 (Man)9 (PP-Dol)1. Reaction R06262. No gene is listed for this step.
14) (Glc)1 (GlcNAc)2 (Man)9 (PP-Dol)1 => (Glc)2 (GlcNAc)2 (Man)9 (PP-Dol)1. Reaction R06263. No gene is listed for this step.
15) (Glc)2 (GlcNAc)2 (Man)9 (PP-Dol)1 => (Glc)3 (GlcNAc)2 (Man)9 (PP-Dol)1. Reaction R06264. No gene is listed for this step.

## Reaction sequence 2 (genes listed for only part of it)
1) (Glc)3 (GlcNAc)2 (Man)9 (Asn)1 => (Glc)2 (GlcNAc)2 (Man)9 (Asn)1. Reaction R05979. No gene is listed for this step.
2) (Glc)2 (GlcNAc)2 (Man)9 (Asn)1 => (Glc)1 (GlcNAc)2 (Man)9 (Asn)1. H2O + G00171 <=> D-Glucose + G00010 (R05980, EC 3.2.1.207). Catalysed by mannosyl-oligosaccharide alpha-1,3-glucosidase: CGB_A0630C.
3) (Glc)1 (GlcNAc)2 (Man)9 (Asn)1 => (GlcNAc)2 (Man)9 (Asn)1. H2O + G00010 <=> D-Glucose + G00011 (R05981, EC 3.2.1.207). Catalysed by mannosyl-oligosaccharide alpha-1,3-glucosidase: CGB_A0630C.
4) (GlcNAc)2 (Man)9 (Asn)1 => (GlcNAc)2 (Man)8 (Asn)1. H2O + G00011 <=> D-Mannose + G10694 (R06722, EC 3.2.1.209). Catalysed by endoplasmic reticulum Man9GlcNAc2 1,2-alpha-mannosidase: CGB_E6120W.
5) (GlcNAc)2 (Man)8 (Asn)1 => (GlcNAc)2 (Man)5 (Asn)1. G10694 + 3 H2O <=> G00012 + 3 D-Mannose (R12479, EC 3.2.1.113). Catalysed by mannosyl-oligosaccharide alpha-1,2-mannosidase: CGB_G2060C.

## Further reactions
* (Glc)3 (GlcNAc)2 (Man)9 (PP-Dol)1 + Protein asparagine => Dolichyl diphosphate + (Glc)3 (GlcNAc)2 (Man)9 (Asn)1. Protein asparagine + G00008 <=> Dolichyl diphosphate + G00009 (R05976, EC 2.4.99.18). Catalysed by dolichyl-diphosphooligosaccharide---protein glycosyltransferase: CGB_H2600C; dolichyl-diphosphooligosaccharide---protein glycosyltransferase subunit 1 (ribophorin I): CGB_D8100W; dolichyl-diphosphooligosaccharide---protein glycosyltransferase subunit 2 (ribophorin II): CGB_C7030W; dolichyl-diphosphooligosaccharide---protein glycosyltransferase subunit DAD1/OST2: CGB_A4670C; dolichyl-diphosphooligosaccharide---protein glycosyltransferase subunit 3/6: CGB_A0190C; dolichyl-diphosphooligosaccharide---protein glycosyltransferase subunit DDOST/WBP1: CGB_I2390W.
* GDP-mannose + Dolichyl phosphate => Dolichyl phosphate D-mannose. GDP-mannose + Dolichyl phosphate <=> GDP + Dolichyl phosphate D-mannose (R01009, EC 2.4.1.83). Catalysed by dolichol-phosphate mannosyltransferase: CGB_B4630W; dolichol phosphate-mannose biosynthesis regulatory protein: CGB_D9650C; dolichol-phosphate mannosyltransferase subunit 3: CGB_A4150W.
* Dolichyl diphosphate => Dolichyl phosphate. Dolichyl diphosphate + H2O <=> Dolichyl phosphate + Orthophosphate (R01004, EC 3.6.1.43). Catalysed by dolichyldiphosphatase: CGB_C9030W.

## Interactions and regulation (reference wiring, genes placed by orthology)
* Key: -> activation, -| inhibition, => induced expression, =| repressed expression, --- binding, -+- dissociation, ..> indirect effect, -/- lost interaction, ... state change.
* CGB_E6120W [MAN1B] is linked to CGB_G2060C [MAN1A_C] (relation type not given)

## Compounds on the reference map, across all species
GDP-mannose; Dolichyl phosphate; Dolichol; Dolichyl diphosphate; Dolichyl beta-D-glucosyl phosphate; Protein asparagine; Dolichyl phosphate D-mannose; Polyprenol; ditrans,polycis-Polyprenal; Dolichal; N-Acetyl-D-glucosaminyldiphosphodolichol; N,N'-Chitobiosyldiphosphodolichol; (GlcNAc)2 (Man)1 (PP-Dol)1; (GlcNAc)2 (Man)2 (PP-Dol)1; (GlcNAc)2 (Man)3 (PP-Dol)1; (GlcNAc)2 (Man)5 (PP-Dol)1; (GlcNAc)2 (Man)9 (PP-Dol)1; (Glc)3 (GlcNAc)2 (Man)9 (PP-Dol)1; (Glc)3 (GlcNAc)2 (Man)9 (Asn)1; (Glc)1 (GlcNAc)2 (Man)9 (Asn)1; (GlcNAc)2 (Man)9 (Asn)1; (GlcNAc)2 (Man)5 (Asn)1; (GlcNAc)3 (Man)5 (Asn)1; (GlcNAc)3 (Man)3 (Asn)1; (GlcNAc)4 (Man)3 (Asn)1; Core fucose; (Gal)2 (GlcNAc)4 (LFuc)1 (Man)3 (Asn)1; DS 3; (GlcNAc)5 (Man)3 (Asn)1; (GlcNAc)5 (Man)3 (Asn)1; (GlcNAc)6 (Man)3 (Asn)1; (GlcNAc)7 (Man)3 (Asn)1; (Glc)2 (GlcNAc)2 (Man)9 (Asn)1; (GlcNAc)2 (Man)4 (PP-Dol)1; (GlcNAc)2 (Man)6 (PP-Dol)1; (GlcNAc)2 (Man)7 (PP-Dol)1; (GlcNAc)2 (Man)8 (PP-Dol)1; (Glc)1 (GlcNAc)2 (Man)9 (PP-Dol)1; (Glc)2 (GlcNAc)2 (Man)9 (PP-Dol)1; (GlcNAc)2 (Man)8 (Asn)1

Name of this pathway: N-Glycan biosynthesis - Cryptococcus gattii
KEGG pathway cgi00510
Class: Metabolism > Glycan biosynthesis and metabolism

N-glycans or asparagine-linked glycans are major constituents of glycoproteins in eukaryotes. N-glycans are covalently attached to asparagine with the consensus sequence of Asn-X-Ser/Thr by an N-glycosidic bond, GlcNAc b1- Asn. Biosynthesis of N-glycans begins on the cytoplasmic face of the ER membrane with the transferase reaction of UDP-GlcNAc and the lipid-like precursor P-Dol (dolichol phosphate) to generate GlcNAc a1- PP-Dol. After sequential addition of monosaccharides by ALG glycosyltransferases, the N-glycan precursor is attached by the OST (oligosaccharyltransferase) complex to the polypeptide chain that is being synthesized and translocated through the ER membrane. The protein-bound N-glycan precursor is subsequently trimmed, extended, and modified in the ER and Golgi by a complex series of reactions catalyzed by membrane-bound glycosidases and glycosyltransferases. N-glycans thus synthesized are classified into three types: high-mannose type, complex type, and hybrid type. Defects in N-glycan biosynthesis lead to a variety of human diseases known as congenital disorders of glycosylation.

## Modules complete in this genome
* N-glycosylation by oligosaccharyltransferase (M00072)

## Related pathways
* Fructose and mannose metabolism; Other glycan degradation; Various types of N-glycan biosynthesis; Mannose type O-glycan biosynthesis; Amino sugar and nucleotide sugar metabolism; Glycosylphosphatidylinositol (GPI)-anchor biosynthesis; Terpenoid backbone biosynthesis
